Organism: Flavihumibacter rivuli IMCC34838, genome GCF_018595685.2 (Bacteroidota); 37 of 67 orthologous groups of one pathway present.

- DusA, tRNA-dihydrouridine synthase (COG0042; EC 1.3.1.91): KJS94_RS15825 (WP_214448465.1, 345 aa)
  (1) 5,6-dihydrouridine(20) in tRNA + NADP(+) = uridine(20) in tRNA + NADPH + H(+). (2) 5,6-dihydrouridine(20) in tRNA + NAD(+) = uridine(20) in tRNA + NADH + H(+)
- MiaA, tRNA A37 N6-isopentenylltransferase MiaA (COG0324; EC 2.5.1.75): KJS94_RS03170 (WP_239804272.1, 304 aa)
  adenosine(37) in tRNA + dimethylallyl diphosphate = N(6)-dimethylallyladenosine(37) in tRNA + diphosphate
- MiaB, tRNA A37 methylthiotransferase MiaB (COG0621; EC 2.8.4.3): KJS94_RS04420 (WP_214446107.1, 424 aa), KJS94_RS06490 (WP_214446498.1, 438 aa), KJS94_RS06725 (WP_214446543.1, 476 aa)
  N(6)-dimethylallyladenosine(37) in tRNA + (sulfur carrier)-SH + AH2 + 2 S-adenosyl-L-methionine = 2-methylsulfanyl-N(6)-dimethylallyladenosine(37) in tRNA + (sulfur carrier)-H + 5'-deoxyadenosine + L-methionine + A + S-adenosyl-L-homocysteine + 2 H(+)
- MiaE, tRNA isopentenyl-2-thiomethyl-A37 hydroxylase MiaE (COG4445): KJS94_RS06260 (WP_214446455.1, 204 aa)
- TsaB, tRNA A37 threonylcarbamoyladenosine modification protein TsaB (COG1214): KJS94_RS16155 (WP_214448402.1, 224 aa)
- TsaC, tRNA A37 threonylcarbamoyladenosine synthetase subunit TsaC/SUA5/YrdC (COG0009; EC 2.7.7.87): KJS94_RS03140 (WP_214449130.1, 158 aa), KJS94_RS03240 (WP_214449113.1, 321 aa), KJS94_RS12295 (WP_214448962.1, 203 aa)
  L-threonine + hydrogencarbonate + ATP = L-threonylcarbamoyladenylate + diphosphate + H2O
- TsaD, tRNA A37 threonylcarbamoyltransferase TsaD (COG0533; EC 2.3.1.234): KJS94_RS04715 (WP_214446161.1, 336 aa)
  L-threonylcarbamoyladenylate + adenosine(37) in tRNA = N(6)-L-threonylcarbamoyladenosine(37) in tRNA + AMP + H(+)
- TsaE, tRNA A37 threonylcarbamoyladenosine biosynthesis protein TsaE (COG0802): KJS94_RS17350 (WP_214449183.1, 137 aa)
- TcdA, tRNA A37 threonylcarbamoyladenosine dehydratase (COG1179): KJS94_RS04625 (WP_214446144.1, 253 aa)
- TrmB, tRNA G46 N7-methylase TrmB (COG0220; EC 2.1.1.33): KJS94_RS12795 (WP_214447875.1, 236 aa)
  guanosine(46) in tRNA + S-adenosyl-L-methionine = N(7)-methylguanosine(46) in tRNA + S-adenosyl-L-homocysteine
- TrmD, tRNA G37 N-methylase TrmD (COG0336; EC 2.1.1.228): KJS94_RS09440 (WP_214447474.1, 225 aa)
  guanosine(37) in tRNA + S-adenosyl-L-methionine = N(1)-methylguanosine(37) in tRNA + S-adenosyl-L-homocysteine + H(+)
- MnmA, tRNA U34 2-thiouridine synthase MnmA/TrmU, contains the PP-loop ATPase domain (COG0482; EC 2.8.1.13): KJS94_RS08290 (WP_214447688.1, 369 aa)
  S-sulfanyl-L-cysteinyl-[protein] + uridine(34) in tRNA + AH2 + ATP = 2-thiouridine(34) in tRNA + L-cysteinyl-[protein] + A + AMP + diphosphate + H(+)
- MnmC, tRNA U34 5-methylaminomethyl-2-thiouridine-forming methyltransferase MnmC (COG4121; EC 2.1.1.61): KJS94_RS11765 (WP_214448860.1, 230 aa)
  5-aminomethyl-2-thiouridine(34) in tRNA + S-adenosyl-L-methionine = 5-methylaminomethyl-2-thiouridine(34) in tRNA + S-adenosyl-L-homocysteine + H(+)
- MnmE, tRNA U34 5-carboxymethylaminomethyl modifying GTPase MnmE/TrmE (COG0486): KJS94_RS09010 (WP_214447553.1, 461 aa)
- MnmG, tRNA U34 5-carboxymethylaminomethyl modifying enzyme MnmG/GidA (COG0445): KJS94_RS13345 (WP_214447981.1, 622 aa)
- PcnB, tRNA nucleotidyltransferase/poly(A) polymerase (COG0617; EC 2.7.7.72): KJS94_RS03160 (WP_214449126.1, 472 aa)
  a tRNA precursor + 2 CTP + ATP = a tRNA with a 3' CCA end + 3 diphosphate
- QueA, S-adenosylmethionine:tRNA-ribosyltransferase-isomerase (queuine synthetase) (COG0809; EC 2.4.99.17): KJS94_RS08265 (WP_214447693.1, 349 aa), KJS94_RS17905 (WP_239804223.1, 418 aa)
  7-aminomethyl-7-carbaguanosine(34) in tRNA + S-adenosyl-L-methionine = epoxyqueuosine(34) in tRNA + adenine + L-methionine + 2 H(+)
- QueD, 6-pyruvoyl-tetrahydropterin synthase (COG0720; EC 4.1.2.50): KJS94_RS00920 (WP_214446881.1, 137 aa), KJS94_RS03990 (WP_305856947.1, 120 aa)
  7,8-dihydroneopterin 3'-triphosphate + H2O = 6-carboxy-5,6,7,8-tetrahydropterin + triphosphate + acetaldehyde + 2 H(+)
- QueE, 7-carboxy-7-deazaguanine synthase NrdG/QueE (COG0602; EC:4.3.99.3): KJS94_RS01025 (WP_239804241.1, 208 aa)
  6-carboxy-5,6,7,8-tetrahydropterin + H(+) = 7-carboxy-7-carbaguanine + NH4(+)
- QueG, Epoxyqueuosine reductase QueG (queuosine biosynthesis) (COG1600; EC 1.17.99.6): KJS94_RS03935 (WP_256449992.1, 323 aa)
  epoxyqueuosine(34) in tRNA + AH2 = queuosine(34) in tRNA + A + H2O
- SelU, tRNA 2-selenouridine synthase SelU, contains rhodanese domain (COG2603; EC 2.5.1.-): KJS94_RS13825 (WP_214448067.1, 370 aa)
- SpoU, tRNA G18 (ribose-2'-O)-methylase SpoU (COG0566; EC 2.1.1.34): KJS94_RS03210 (WP_239804274.1, 231 aa), KJS94_RS03640 (WP_239804281.1, 176 aa), KJS94_RS06280 (WP_214446459.1, 256 aa), KJS94_RS06770 (WP_214446551.1, 208 aa)
  guanosine(18) in tRNA + S-adenosyl-L-methionine = 2'-O-methylguanosine(18) in tRNA + S-adenosyl-L-homocysteine + H(+)
- TadA, tRNA(Arg) A34 adenosine deaminase TadA (COG0590; EC 3.5.4.33): KJS94_RS15805 (WP_214448467.1, 146 aa)
  adenosine(34) in tRNA + H2O + H(+) = inosine(34) in tRNA + NH4(+)
- RluF, tRNA(Tyr)-35 pseudouridylate synthase RluF (COG1187): KJS94_RS09225 (WP_214447513.1, 365 aa), KJS94_RS11245 (WP_214448668.1, 200 aa), KJS94_RS15870 (WP_214448457.1, 216 aa)
- Tgt, Queuine/archaeosine tRNA-ribosyltransferase (COG0343; EC 2.4.2.29): KJS94_RS08560 (WP_214447636.1, 379 aa)
  7-aminomethyl-7-carbaguanine + guanosine(34) in tRNA = 7-aminomethyl-7-carbaguanosine(34) in tRNA + guanine
- TilS, tRNA(Ile)-lysidine synthase TilS/MesJ or tRNA-C32 2-thiocytidine synthase TtcA (COG0037; EC 6.3.4.19;EC 2.8.1.-): KJS94_RS04200 (WP_214446068.1, 449 aa)
  cytidine(34) in tRNA(Ile2) + L-lysine + ATP = lysidine(34) in tRNA(Ile2) + AMP + diphosphate + H(+)
- Trm4, tRNA-C34 or C48 C5-methylase Trm4/Trm9 (COG0144; EC:2.1.1.229;EC 2.1.1.-): KJS94_RS01455 (WP_214446981.1, 468 aa), KJS94_RS08300 (WP_214447686.1, 392 aa)
  5-(carboxymethyl)uridine(34) in tRNA + S-adenosyl-L-methionine = 5-(2-methoxy-2-oxoethyl)uridine(34) in tRNA + S-adenosyl-L-homocysteine
- TrmA, tRNA/tmRNA/rRNA uracil-C5-methylase, TrmA/RlmC/RlmD family (COG2265; EC 2.1.1.35;EC 2.1.1.189;EC 2.1.1.190): KJS94_RS11935 (WP_214448892.1, 468 aa)
  uridine(54) in tRNA + S-adenosyl-L-methionine = 5-methyluridine(54) in tRNA + S-adenosyl-L-homocysteine + H(+); uridine(747) in 23S rRNA + S-adenosyl-L-methionine = 5-methyluridine(747) in 23S rRNA + S-adenosyl-L-homocysteine + H(+); uridine(1939) in 23S rRNA + S-adenosyl-L-methionine = 5-methyluridine(1939) in 23S rRNA + S-adenosyl-L-homocysteine + H(+)
- CmoB, tRNA-U34 carboxymethyltransferase CmoB (COG0500; EC 2.5.1.-): KJS94_RS07165 (WP_214449396.1, 195 aa)
- CmoM, tRNA-U34 5-carboxymethoxyuridine methylase CmoM (COG2227; EC:2.1.1.-): KJS94_RS03615 (WP_214449044.1, 246 aa), KJS94_RS04300 (WP_214446086.1, 246 aa), KJS94_RS04305 (WP_214446087.1, 295 aa), KJS94_RS07215 (WP_214449405.1, 298 aa), KJS94_RS13800 (WP_239804175.1, 302 aa), KJS94_RS17680 (WP_214449359.1, 231 aa)
- TapT, tRNA-U47 aminocarboxypropyltransferase TapT (COG1187; EC:2.5.1.25): KJS94_RS09225 (WP_214447513.1, 365 aa), KJS94_RS11245 (WP_214448668.1, 200 aa), KJS94_RS15870 (WP_214448457.1, 216 aa)
  a uridine in tRNA + S-adenosyl-L-methionine = a 3-[(3S)-3-amino-3-carboxypropyl]uridine in tRNA + S-methyl-5'-thioadenosine + H(+)
- TrmN6, tRNA1(Val) A37 N6-methylase TrmN6 (COG4123; EC 2.1.1.223): KJS94_RS04710 (WP_214446160.1, 242 aa)
  adenosine(37) in tRNA1(Val) + S-adenosyl-L-methionine = N(6)-methyladenosine(37) in tRNA1(Val) + S-adenosyl-L-homocysteine + H(+)
- TrmO, tRNA (Thr-GGU) A37 N6-methylase (COG1720; EC 2.1.1.-): KJS94_RS14540 (WP_214448208.1, 152 aa)
- TrmR, tRNA 5-hydroxyU34 O-methylase TrmR/YrrM (COG4122; EC 2.1.1.-): KJS94_RS01430 (WP_214446976.1, 269 aa), KJS94_RS08765 (WP_214447600.1, 212 aa)
- TruA, tRNA-U38,U39,U40 pseudouridine synthase TruA (COG0101; EC 5.4.99.12): KJS94_RS00345 (WP_214446779.1, 248 aa)
  uridine(38/39/40) in tRNA = pseudouridine(38/39/40) in tRNA
- TruB, tRNA-U55 pseudouridine synthase TruB (COG0130; EC 5.4.99.25): KJS94_RS03200 (WP_239804273.1, 232 aa)
  uridine(55) in tRNA = pseudouridine(55) in tRNA
- Tyw1, Wyosine [tRNA(Phe)-imidazoG37] synthetase (COG0731; EC 4.1.3.44): KJS94_RS06360 (WP_214446474.1, 431 aa)
  N(1)-methylguanosine(37) in tRNA(Phe) + pyruvate + S-adenosyl-L-methionine = 4-demethylwyosine(37) in tRNA(Phe) + 5'-deoxyadenosine + L-methionine + CO2 + H2O
Not found in this genome: Bud32 (COG3642), Pcc1 (COG2892), Trm11 (COG1041), QueC (COG0603), QueFC (COG0780), CCA1 (COG1746), Cgi121 (COG1617), Gcd14 (COG2519), Pus10 (COG1258), SEN2 (COG1676), Tan1 (COG1818), Thg1 (COG4021), TiaS (COG1571), TmcA (COG1444), TmcAL (COG1323), Trl1 (COG5324), Trm5 (COG2520), Trm7 (COG0293), TrmFO (COG1206), TrmJ (COG0565), Dcm (COG0270), TrmK (COG2384), TrmL (COG0219), TrmY (COG1901), Trm1 (COG1867), Trm10 (COG2419), Trm14 (COG0116), TruD (COG0585), Tyw3 (COG1590),  (COG2117)

Pathway or system: tRNA modification.
